Glycogen biosynthesis in Brevibacterium ravenspurgense

Class: Glycan biosynthesis. Proteins placed by automatic annotation (unreviewed entries).

Member: maltokinase (EC 2.7.1.175). Genes: mak (Bravens_01734, A0A150H6F6)
  D-maltose + ATP = alpha-maltose 1-phosphate + ADP + H(+) [RHEA:31915]
